# Non-homologous end-joining - Streptomyces coralus
KEGG pathway scoa03450
Organism: Streptomyces coralus (Prokaryotes > Bacteria > Actinomycetota > Streptomyces)
Derived from the reference map by orthology, which does not show that the pathway is active here.
Class: Genetic Information Processing > Replication and repair

[Genes]
- QU709_12895: Ku protein [K10979]
- ligD (QU709_06975): non-homologous end-joining DNA ligase [K01971; EC 6.5.1.1]
- ligD (QU709_12900): non-homologous end-joining DNA ligase [K01971; EC 6.5.1.1]
- QU709_43635: ATP-dependent DNA ligase [K01971; EC 6.5.1.1]
